Pathway: Inositol phosphate metabolism - Eikenella exigua
KEGG pathway eex00562
Organism: Eikenella exigua (Prokaryotes > Bacteria > Betaproteobacteria > Eikenella)
Derived from the reference map by orthology, which does not show that the pathway is active here.
Class: Metabolism > Carbohydrate metabolism

## Reactions
* 1D-myo-Inositol 3-phosphate => myo-Inositol. 1D-myo-Inositol 3-phosphate + H2O <=> myo-Inositol + Orthophosphate (R01187, EC 3.1.3.25). Catalysed by myo-inositol-1(or 4)-monophosphatase: EZJ17_06055, EZJ17_08415.
* Inositol 1-phosphate => myo-Inositol. Inositol 1-phosphate + H2O <=> myo-Inositol + Orthophosphate (R01185, EC 3.1.3.25). Catalysed by myo-inositol-1(or 4)-monophosphatase: EZJ17_06055, EZJ17_08415.
* Glycerone phosphate => D-Glyceraldehyde 3-phosphate. D-Glyceraldehyde 3-phosphate <=> Glycerone phosphate (R01015, EC 5.3.1.1). Catalysed by triosephosphate isomerase (TIM): EZJ17_02140.
* myo-Inositol 4-phosphate => myo-Inositol. myo-Inositol 4-phosphate + H2O <=> myo-Inositol + Orthophosphate (R01186, EC 3.1.3.25). Catalysed by myo-inositol-1(or 4)-monophosphatase: EZJ17_06055, EZJ17_08415.
